A KEGG organism pathway
Organism: Shewanella sedimentimangrovi (Prokaryotes > Bacteria > other Gammaproteobacteria > Shewanella)
Projected from a reference pathway through KEGG orthologs, so not all of it need apply to this organism.
Only part of this genome's gene assignments is listed here.

Reactions:
- trans-3-Chloro-2-propene-1-ol => trans-3-Chloroallyl aldehyde. trans-3-Chloro-2-propene-1-ol + NAD+ <=> trans-3-Chloroallyl aldehyde + NADH + H+ (R05233, EC 1.1.1.1). Catalysed by acetaldehyde dehydrogenase / alcohol dehydrogenase: adhE (JYB85_09425); alcohol dehydrogenase: yiaY (JYB85_05105).
- cis-3-Chloro-2-propene-1-ol => cis-3-Chloroallyl aldehyde. cis-3-Chloro-2-propene-1-ol + NAD+ <=> cis-3-Chloroallyl aldehyde + NADH + H+ (R05234, EC 1.1.1.1). Catalysed by acetaldehyde dehydrogenase / alcohol dehydrogenase: adhE; alcohol dehydrogenase: yiaY.

Name of this pathway: Chloroalkane and chloroalkene degradation - Shewanella sedimentimangrovi
KEGG pathway ssem00625
Class: Metabolism > Xenobiotics biodegradation and metabolism
